One subsystem of EMBL GEMs Kytococcus aerolatus DSM 22179, a genome-scale metabolic model of Kytococcus aerolatus DSM 22179: 4 reactions and 5 genes.
The model file names no subsystems; reactions are grouped by the subsystem or pathway that their identifiers have in BiGG, VMH, KEGG or MetaCyc, so a group may be only a fragment of its pathway.

1. Malic enzyme (NAD), EC 1.1.1.39
   L-Malate + NAD+ -> CO2 + NADH + Pyruvate  (cytosol)
   Genes: WP_088818104.1 or WP_088818855.1

2. Malic enzyme (NADP), EC 1.1.1.40
   L-Malate + NADP+ -> CO2 + NADPH + Pyruvate  (cytosol)
   Genes: WP_088818855.1

3. Inorganic diphosphatase, EC 3.6.1.1
   H2O + Diphosphate -> H+ + 2 Phosphate  (cytosol)
   Genes: WP_088817924.1 or WP_088819106.1 or WP_088819296.1

4. Inorganic triphosphatase, EC 3.6.1.25
   H2O + Inorganic triphosphate -> H+ + Phosphate + Diphosphate  (cytosol)
   Genes: WP_088817924.1

Subsystem: Anaplerotic Reactions